Glutathione metabolism in Limnoglobus roseus

Class: Sulfur metabolism. Proteins placed by automatic annotation (unreviewed entries).

Member: glutathione gamma-glutamate hydrolase (EC 3.4.19.13); gamma-glutamyltransferase (EC 2.3.2.2). Genes: PX52LOC_08247 (A0A5C1ASI4)
  glutathione + H2O = L-cysteinylglycine + L-glutamate [RHEA:28807]
  an S-substituted glutathione + H2O = an S-substituted L-cysteinylglycine + L-glutamate [RHEA:59468]
  an N-terminal (5-L-glutamyl)-[peptide] + an alpha-amino acid = 5-L-glutamyl amino acid + an N-terminal L-alpha-aminoacyl-[peptide] [RHEA:23904]
Member: glutathione gamma-glutamate hydrolase (EC 3.4.19.13); gamma-glutamyltransferase (EC 2.3.2.2). Genes: ggt (PX52LOC_02691, A0A5C1ACP2)
  an S-substituted glutathione + H2O = an S-substituted L-cysteinylglycine + L-glutamate [RHEA:59468]
  glutathione + H2O = L-cysteinylglycine + L-glutamate [RHEA:28807]
  an N-terminal (5-L-glutamyl)-[peptide] + an alpha-amino acid = 5-L-glutamyl amino acid + an N-terminal L-alpha-aminoacyl-[peptide] [RHEA:23904]
